# Hormone signaling - Chlamydomonas reinhardtii
KEGG pathway cre04081
Organism: Chlamydomonas reinhardtii (Eukaryotes > Plants > Green algae > Chlorophyceae)
Projected from a reference pathway through KEGG orthologs, so not all of it need apply to this organism.
Only part of this genome's gene assignments is listed here.
Class: Environmental Information Processing > Signaling molecules and interaction

Interactions and regulation (reference wiring, genes placed by orthology):
- Key: -> activation, -| inhibition, => induced expression, =| repressed expression, --- binding, -+- dissociation, ..> indirect effect, -/- lost interaction, ... state change.
- 3',5'-Cyclic AMP -> CHLRE_16g669800v5 [PKA]

Genes:
- CHLRE_16g669800v5: uncharacterized protein [K04345; EC 2.7.11.11]
- CHLRE_06g303900v5: uncharacterized protein [K07297]
- CHLRE_09g393150v5: uncharacterized protein [K14735; EC 1.16.3.1]
- CHLRE_12g531200v5: uncharacterized protein [K14735; EC 1.16.3.1]
